very long chain fatty acid biosynthesis II

Organism: Zea mays Ky21
Source: MaizeGDB_E2P2_Ky21 E2P2 pathway table (computationally predicted pathway/genome database)

Reaction steps:
1. stearoyl-CoA + malonyl-CoA + H+ => 3-oxoicosanoyl-CoA + CO2 + coenzyme A (EC 2.3.1.199; RXN-13294)
   enzyme: very-long-chain 3-oxoacyl-CoA synthase, encoded by Zm00031ab005170, Zm00031ab006440, Zm00031ab009460, Zm00031ab010920, Zm00031ab019210, Zm00031ab027490, Zm00031ab047950, Zm00031ab050000, Zm00031ab056460, Zm00031ab059510, Zm00031ab073590, Zm00031ab139130, Zm00031ab168940, Zm00031ab168950, Zm00031ab174080, Zm00031ab185620, Zm00031ab189980, Zm00031ab197570, Zm00031ab232260, Zm00031ab250830, Zm00031ab264370, Zm00031ab269490, Zm00031ab291490, Zm00031ab307720, Zm00031ab308150, Zm00031ab314140, Zm00031ab323340, Zm00031ab332050, Zm00031ab355560, Zm00031ab357780, Zm00031ab394760, Zm00031ab400980, Zm00031ab407830, Zm00031ab414620, Zm00031ab415990, Zm00031ab431150, Zm00031ab435160
2. 3-oxoicosanoyl-CoA + NADPH + H+ => (3R)-3-hydroxy-arachidoyl-CoA + NADP+ (EC 1.1.1.330; RXN-13298)
   enzyme: very-long-chain 3-oxoacyl-CoA reductase, encoded by Zm00031ab001200, Zm00031ab017710, Zm00031ab023460, Zm00031ab040240, Zm00031ab082240, Zm00031ab128610, Zm00031ab190850, Zm00031ab209180, Zm00031ab256680, Zm00031ab319760, Zm00031ab330960, Zm00031ab376980, Zm00031ab393130, Zm00031ab395920, Zm00031ab407390, Zm00031ab438140
3. (3R)-3-hydroxy-arachidoyl-CoA => trans-arachido-2-enoyl-CoA + H2O (EC 4.2.1.134; RXN-13302)
   enzyme: very-long-chain (3R)-3-hydroxyacyl-CoA dehydratase, encoded by Zm00031ab128660, Zm00031ab349720, Zm00031ab349740, Zm00031ab365690, Zm00031ab394770
4. trans-arachido-2-enoyl-CoA + NADPH + H+ => arachidoyl-CoA + NADP+ (EC 1.3.1.93; RXN-13306)
   enzyme: very-long-chain enoyl-CoA reductase, encoded by Zm00031ab349710
5. arachidoyl-CoA + malonyl-CoA + H+ => 3-oxo-behenoyl-CoA + CO2 + coenzyme A (EC 2.3.1.199; RXN-13295)
   no enzyme is linked to this step in the database
6. 3-oxo-behenoyl-CoA + NADPH + H+ => (3R)-3-hydroxy-behenoyl-CoA + NADP+ (EC 1.1.1.330; RXN-13299)
   no enzyme is linked to this step in the database
7. (3R)-3-hydroxy-behenoyl-CoA => trans-docos-2-enoyl-CoA + H2O (EC 4.2.1.134; RXN-13303)
   no enzyme is linked to this step in the database
8. trans-docos-2-enoyl-CoA + NADPH + H+ => docosanoyl-CoA + NADP+ (EC 1.3.1.93; RXN-13307)
   no enzyme is linked to this step in the database
9. docosanoyl-CoA + malonyl-CoA + H+ => 3-oxo-lignoceroyl-CoA + CO2 + coenzyme A (EC 2.3.1.199; RXN-13297)
   no enzyme is linked to this step in the database
10. 3-oxo-lignoceroyl-CoA + NADPH + H+ => (3R)-3-hydroxy-lignoceroyl-CoA + NADP+ (EC 1.1.1.330; RXN-13300)
   no enzyme is linked to this step in the database
11. (3R)-3-hydroxy-lignoceroyl-CoA => trans-lignocer-2-enoyl-CoA + H2O (EC 4.2.1.134; RXN-13304)
   no enzyme is linked to this step in the database
12. trans-lignocer-2-enoyl-CoA + NADPH + H+ => lignoceroyl-CoA + NADP+ (EC 1.3.1.93; RXN-13308)
   no enzyme is linked to this step in the database
13. lignoceroyl-CoA + malonyl-CoA + H+ => 3-oxo-cerotoyl-CoA + CO2 + coenzyme A (EC 2.3.1.199; RXN-13296)
   no enzyme is linked to this step in the database
14. 3-oxo-cerotoyl-CoA + NADPH + H+ => (3R)-3-hydroxy-cerotoyl-CoA + NADP+ (EC 1.1.1.330; RXN-13301)
   no enzyme is linked to this step in the database
15. (3R)-3-hydroxy-cerotoyl-CoA => trans-cerot-2-enoyl-CoA + H2O (EC 4.2.1.134; RXN-13305)
   no enzyme is linked to this step in the database
16. trans-cerot-2-enoyl-CoA + NADPH + H+ => cerotoyl-CoA + NADP+ (EC 1.3.1.93; RXN-13309)
   no enzyme is linked to this step in the database

Genes (59): Zm00031ab005170, Zm00031ab006440, Zm00031ab009460, Zm00031ab010920, Zm00031ab019210, Zm00031ab027490, Zm00031ab047950, Zm00031ab050000, Zm00031ab056460, Zm00031ab059510, Zm00031ab073590, Zm00031ab139130, Zm00031ab168940, Zm00031ab168950, Zm00031ab174080, Zm00031ab185620, Zm00031ab189980, Zm00031ab197570, Zm00031ab232260, Zm00031ab250830, Zm00031ab264370, Zm00031ab269490, Zm00031ab291490, Zm00031ab307720, Zm00031ab308150, Zm00031ab314140, Zm00031ab323340, Zm00031ab332050, Zm00031ab355560, Zm00031ab357780, Zm00031ab394760, Zm00031ab400980, Zm00031ab407830, Zm00031ab414620, Zm00031ab415990, Zm00031ab431150, Zm00031ab435160, Zm00031ab001200, Zm00031ab017710, Zm00031ab023460, Zm00031ab040240, Zm00031ab082240, Zm00031ab128610, Zm00031ab190850, Zm00031ab209180, Zm00031ab256680, Zm00031ab319760, Zm00031ab330960, Zm00031ab376980, Zm00031ab393130, Zm00031ab395920, Zm00031ab407390, Zm00031ab438140, Zm00031ab128660, Zm00031ab349720, Zm00031ab349740, Zm00031ab365690, Zm00031ab394770, Zm00031ab349710

Identifier: PWY-7036
Synonyms: cerotate biosynthesis; hexacosanoate biosynthesis
Pathway class: Fatty Acid Biosynthesis
Linked pathways: stearoyl-CoA -> stearate biosynthesis; cerotoyl-CoA -> sphingolipid biosynthesis (yeast)
Evidence in the reference record: computational

Summary (from the reference record of this pathway):
General Background Fatty acids are carboxylic acids with a long unbranched aliphatic tail. Even though fatty acids derived from natural fats and oils are usually at least 8 carbon atoms long, carboxylic acids as short as n-butanoate (4 carbon atoms) are considered to be fatty acids. Fatty acids are often classified into four groups by their lengths: Short-chain fatty acids (SCFA) are fatty acids with aliphatic tails of fewer than six carbons. Medium-chain fatty acids (MCFA) are fatty acids with aliphatic tails of 6-12 carbons. Long-chain fatty acids (LCFA) are fatty acids with aliphatic tails of 13-21 carbons. Very-long-chain fatty acids (VLCFA) are fatty acids with aliphatic tails of 22 carbons or longer. Very-long-chain fatty acids are components of eukaryotic cells and are involved in many different physiological functions in different organisms. They are abundant in some tissues, for example as constituents of myelin in the brain or of storage triacylglycerols in plant seeds, and are components of plant cuticular waxes [PMID 14581464] (see cuticular wax biosynthesis), of sphingolipids [PMID 16730802], and of the lipid barrier of the skin. They are also involved in the pathways for protein trafficking and for the synthesis of the glycosylphostphatidylinositol (GPI) lipid anchor [PMID 16980694]. About This Pathway VLCFAs are synthesized in eukaryotes in the endoplasmic reticulum (ER) by a membrane-bound enzyme complex known as the elongase [PMID 10907783]. This complex catalyzes the sequential additions of C2 moieties from malonyl-CoA to preformed C18 acyl groups derived from the de novo fatty acid biosynthesis pathway. Each elongation cycle is composed of 4 reactions: condensation of a long-chain acyl-CoA and malonyl-CoA to form a 3-oxoacyl-CoA, reduction to a 3-hydroxyacyl-CoA, dehydration to a trans-2-enoyl-CoA, and a final reduction to yield a chain-elongated fatty acyl-CoA [PMID 16950653, 16564093]. While the reactions catalyzed by the elongase are similar to those of de novo fatty acid biosynthesis (see palmitate biosynthesis I (animals) and palmitate biosynthesis II (bacteria and plants)), there are several differences between the elongase complex and the fatty acid synthase (FAS) complex. In animals and yeast all of the functions of FAS are present in either one (mammals) or two (yeast) large multidomain subunits (see human fatty acid synthase and yeast fatty acid synthase). The elongase, on the other hand, is composed of four enzymes that catalyze independent reactions, similarly to the bacterial/plants FAS systems. In addition, the elongase always utilizes malonyl-CoA as the C2 donor unit, while FAS uses either malonyl-CoA (in yeast and animals) or amlonyl-[acp] in bacteria and plants. The elongase accepts long-chain fatty acids [usually palmitate(C16) or stearate (C18)] made by the cytosolic fatty acid synthase complex, and produces arachidate (C20), behenate (C22), lignocerate (C24), cerotate (26) or even longer acids. The four enzymes that form the elongase complex are very-long-chain 3-oxoacyl-CoA synthase or condensing enzyme [PMID 11341960], very-long-chain 3-oxoacyl-CoA reductase, very-long-chain 3-hydroxyacyl-CoA dehydratase and very-long-chain enoyl-CoA reductase. While only one enzyme catalyzes each of the last three reactions of the cycle (respectively), the first step (the condensation of the 2 carbons from malonyl-CoA to the nascent acyl-CoA) is catalyzed by several different enzymes, each of which has a different preference for its substrates (for example, in yeast both the ELO2 and ELO3 genes encode condensing enzymes that participate in the elongase complex). These enzymes, which are also the rate-limiting step in the cycle, thus determine the length of the final acyl-CoA produced by the complex they participate in [PMID 11113186].
